SEMA3A-Plexin repulsion signaling by inhibiting Integrin adhesion

Organism: Bos taurus
Source: Reactome R-BTA-399955

Inferred computationally, by protein orthology, from the curated human pathway; names of forms and residue numbers follow that pathway's proteins.

Parent pathway: Semaphorin interactions

References, PMID: 16286926, 18580951, 16930978, 18374575

Steps in order:

Step 1. Sema3A binds Nrp-1 bound to PlexinA
Equation: NRP1:PlexinA1-4:FARP2:FYN [plasma membrane] + Sema3A dimer [extracellular region] => Sema3A:Nrp-1:Plexin A:Fyn [plasma membrane] + F1MSF0 [cytosol]
Where:
  NRP1:PlexinA1-4:FARP2:FYN = complex of NRP1, Plexin-A1-4:FYN:FARP2
  Plexin-A1-4:FYN:FARP2 = complex of Plexin-A1-4:FYN, F1MSF0
  Plexin-A1-4:FYN = complex of Plexin-A1-4, FYN
  Plexin-A1-4 = any of PLXNA1, PLXNA2, PLXNA3, PLXNA4
  Sema3A dimer = complex of 2 SEMA3A
  Sema3A:Nrp-1:Plexin A:Fyn = complex of NRP1:Plexin-A1-4:FYN, Sema3A dimer
  NRP1:Plexin-A1-4:FYN = complex of Plexin-A1-4, NRP1, FYN
References, PMID: 16286926, 10679438
Next: step 2

Step 2. Inhibition of integrin activation by sequestering PIP5KIgamma
Equation: PIP5K1gamma:Talin-1 + F1MSF0 => FARP2:PIP5KIgamma + TLN1
Takes place in: cytosol
Where:
  PIP5K1gamma:Talin-1 = complex of TLN1, PIP5K1C
  FARP2:PIP5KIgamma = complex of PIP5K1C, F1MSF0
References, PMID: 16286926, 16930978, 12422220, 10934324

Participating genes (10): F1MSF0, FYN, NRP1, PIP5K1C, PLXNA1, PLXNA2, PLXNA3, PLXNA4, SEMA3A, TLN1